One subsystem of Gut microbiome atlas model msp_1267, a genome-scale metabolic model of unclassified Ruminococcaceae (metagenomic species pangenome msp_1267): 3 reactions.
The model file names no subsystems; reactions are grouped by the subsystem or pathway that their identifiers have in BiGG, VMH, KEGG or MetaCyc, so a group may be only a fragment of its pathway.

1. 3'-Phospho-5'-adenylyl sulfate 3'(2')-phosphohydrolase, EC 3.1.3.7
   H2O + 3-phosphoadenylylsulfate → Phosphate + H+ + APS  (cytosol)

2. Sulfite:oxygen oxidoreductase, EC 1.8.3.1
   H2O + O2 + Sulfite → H2O2 + Sulfate + H+  (cytosol)

3. hydrogen-sulfide:NADP+ oxidoreductase, EC 1.8.1.2, 1.8.2.2
   3 NADPH + 4 H+ + Sulfite → 3 H2O + 3 NADP + H2S  (cytosol)

Subsystem: Sulfur metabolism